# Prkcg
Organism: Rattus norvegicus (translated from human by orthology)
Modification: phosphorylation
Evidence: text mining, prediction, high-throughput screens or automatic expansion of pathway diagrams; not curated as such by hand; the effect may be indirect
Protein name: Protein kinase C gamma type

Proteins and sites reported downstream:
- Gria1: Ser710 [KEA; PMID 17570479]; Ser849 [REACH, Sparser; PMID 26270583]
- Gria2: Ser880 [REACH; PMID 24506432, 31805281]
- Mapt: Thr542 [REACH; PMID 31441725]
- Tbxa2r: Ser331 [NCI-PID; PMID 11516166, 14530262, 17466390, 9560198, 9915793]